Glycosaminoglycan biosynthesis - chondroitin sulfate / dermatan sulfate - Gavialis gangeticus (Gharial)
KEGG pathway ggn00532
Organism: Gavialis gangeticus (Gharial) (Eukaryotes > Animals > Reptiles > Crocodylia)
Genes are placed on KEGG's reference pathway by orthology. The organism may not use every step.
Class: Metabolism > Glycan biosynthesis and metabolism

[Glycosaminoglycan biosynthesis, chondroitin sulfate backbone (module M00058, complete in this genome)]
1. (Gal)2 (GlcA)1 (Xyl)1 (Ser)1 => (Gal)2 (GalNAc)1 (GlcA)1 (Xyl)1 (Ser)1. UDP-N-acetyl-D-galactosamine + G00157 <=> UDP + G00158 (R05929, EC 2.4.1.174). Catalysed by chondroitin sulfate N-acetylgalactosaminyltransferase 1/2: CSGALNACT2 (109287343), CSGALNACT1 (109301225).
2. (Gal)2 (GalNAc)1 (GlcA)1 (Xyl)1 (Ser)1 => (Gal)2 (GalNAc)1 (GlcA)2 (Xyl)1 (Ser)1. UDP-D-glucuronate + G00158 <=> UDP + G00159 (R05931, EC 2.4.1.226). Catalysed by chondroitin polymerizing factor: CHPF (109301490); chondroitin polymerizing factor 2: CHPF2 (109291126); chondroitin sulfate synthase: CHSY1 (109288459), CHSY3 (109297500).
3. (Gal)2 (GalNAc)1 (GlcA)2 (Xyl)1 (Ser)1 => (Gal)2 (GalNAc)2 (GlcA)2 (Xyl)1 (Ser)1. UDP-N-acetyl-D-galactosamine + G00159 <=> UDP + G00160 (R05932, EC 2.4.1.175). Catalysed by chondroitin polymerizing factor: CHPF; chondroitin sulfate synthase: CHSY1, CHSY3.

[Glycosaminoglycan biosynthesis, linkage tetrasaccharide (module M00057, partly present)]
1. [Protein]-L-serine => (Xyl)1 (Ser)1. UDP-D-xylose + [Protein]-L-serine <=> UDP + G00154 (R05925, EC 2.4.2.26). Catalysed by protein xylosyltransferase: XYLT1 (109294300), XYLT2 (109296011).
2. (Xyl)1 (Ser)1 => (Gal)1 (Xyl)1 (Ser)1. UDP-D-galactose + G00154 <=> UDP + G00155 (R05926, EC 2.4.1.133). Catalysed by xylosylprotein 4-beta-galactosyltransferase: B4GALT7 (109289737).
3. (Gal)1 (Xyl)1 (Ser)1 => (Gal)2 (Xyl)1 (Ser)1. UDP-D-galactose + G00155 <=> UDP + G00156 (R05927, EC 2.4.1.134). Catalysed by galactosylxylosylprotein 3-beta-galactosyltransferase: B3GALT6 (109293554).
4. (Gal)2 (Xyl)1 (Ser)1 => (Gal)2 (GlcA)1 (Xyl)1 (Ser)1. Reaction R05928. No gene is listed for this step.

[Further reactions]
* Chondroitin <=> Dermatan (R04104, EC 5.1.3.19). Catalysed by chondroitin-glucuronate 5-epimerase: 109299575, DSEL (109302836).

[Other genes on the map]
* CHST12 (109294537): carbohydrate sulfotransferase 12 [K04742; EC 2.8.2.5]
* CHST13 (109288846): carbohydrate sulfotransferase 13 [K07779; EC 2.8.2.5]
* CHST3 (109290982): carbohydrate sulfotransferase 3 [K01020; EC 2.8.2.17]
* CHST7 (109302290): carbohydrate sulfotransferase 7 [K04743; EC 2.8.2.17]
* CHST15 (109287693): carbohydrate sulfotransferase 15 [K08106; EC 2.8.2.33]
* UST (109304261): uronyl 2-sulfotransferase [K03193; EC 2.8.2.-]
* CHST14 (109299339): carbohydrate sulfotransferase 14 [K08105; EC 2.8.2.35]

[Modules complete in this genome]
* Glycosaminoglycan biosynthesis, chondroitin sulfate backbone (M00058)
